Pathway: Valine, leucine and isoleucine degradation - Morganella morganii
KEGG pathway mmk00280
Organism: Morganella morganii (Prokaryotes > Bacteria > Enterobacteria > Morganella)
Derived from the reference map by orthology, which does not show that the pathway is active here.
Class: Metabolism > Amino acid metabolism

Reactions
- L-Leucine <=> 4-Methyl-2-oxopentanoate. L-Leucine + 2-Oxoglutarate <=> 4-Methyl-2-oxopentanoate + L-Glutamate (R01090, EC 2.6.1.42). Catalysed by branched-chain amino acid aminotransferase: MU9_265.
- Enzyme N6-(dihydrolipoyl)lysine => Enzyme N6-(lipoyl)lysine. Enzyme N6-(dihydrolipoyl)lysine + NAD+ <=> Enzyme N6-(lipoyl)lysine + NADH + H+ (R07618, EC 1.8.1.4). Catalysed by dihydrolipoyl dehydrogenase: MU9_3035.
- 2-Methylbut-2-enoyl-CoA => (2S,3S)-3-Hydroxy-2-methylbutanoyl-CoA. (2S,3S)-3-Hydroxy-2-methylbutanoyl-CoA <=> 2-Methylbut-2-enoyl-CoA + H2O (R04204, EC 4.2.1.17). Catalysed by 3-hydroxyacyl-CoA dehydrogenase / enoyl-CoA hydratase / 3-hydroxybutyryl-CoA epimerase: MU9_2599; 3-hydroxyacyl-CoA dehydrogenase / enoyl-CoA hydratase / 3-hydroxybutyryl-CoA epimerase / enoyl-CoA isomerase: MU9_771.
- (2S,3S)-3-Hydroxy-2-methylbutanoyl-CoA <=> 2-Methylacetoacetyl-CoA. (2S,3S)-3-Hydroxy-2-methylbutanoyl-CoA + NAD+ <=> 2-Methylacetoacetyl-CoA + NADH + H+ (R04203, EC 1.1.1.35). Catalysed by 3-hydroxyacyl-CoA dehydrogenase / enoyl-CoA hydratase / 3-hydroxybutyryl-CoA epimerase: MU9_2599; 3-hydroxyacyl-CoA dehydrogenase / enoyl-CoA hydratase / 3-hydroxybutyryl-CoA epimerase / enoyl-CoA isomerase: MU9_771.
- 2-Methylacetoacetyl-CoA => Propanoyl-CoA + Acetyl-CoA. Propanoyl-CoA + Acetyl-CoA <=> CoA + 2-Methylacetoacetyl-CoA (R00927, EC 2.3.1.16). Catalysed by acetyl-CoA acyltransferase: MU9_2600, MU9_770.
- Acetyl-CoA <=> Acetoacetyl-CoA. 2 Acetyl-CoA <=> CoA + Acetoacetyl-CoA (R00238, EC 2.3.1.16, 2.3.1.9). Catalysed by acetyl-CoA C-acetyltransferase: MU9_369; acetyl-CoA acyltransferase: MU9_2600, MU9_770.
- 2-Methylprop-2-enoyl-CoA => (S)-3-Hydroxyisobutyryl-CoA. 2-Methylprop-2-enoyl-CoA + H2O <=> (S)-3-Hydroxyisobutyryl-CoA (R04224, EC 4.2.1.17). Catalysed by 3-hydroxyacyl-CoA dehydrogenase / enoyl-CoA hydratase / 3-hydroxybutyryl-CoA epimerase: MU9_2599; 3-hydroxyacyl-CoA dehydrogenase / enoyl-CoA hydratase / 3-hydroxybutyryl-CoA epimerase / enoyl-CoA isomerase: MU9_771.
- (S)-Methylmalonate semialdehyde => Methylmalonate. (S)-Methylmalonate semialdehyde + NAD+ + H2O <=> Methylmalonate + NADH + H+ (R03869, EC 1.2.1.3). Catalysed by aldehyde dehydrogenase (NAD+): MU9_76.
- 3-Methylcrotonyl-CoA <=> 3-Hydroxyisovaleryl-CoA. 3-Hydroxyisovaleryl-CoA <=> 3-Methylcrotonyl-CoA + H2O (R04137, EC 4.2.1.17). Catalysed by 3-hydroxyacyl-CoA dehydrogenase / enoyl-CoA hydratase / 3-hydroxybutyryl-CoA epimerase: MU9_2599; 3-hydroxyacyl-CoA dehydrogenase / enoyl-CoA hydratase / 3-hydroxybutyryl-CoA epimerase / enoyl-CoA isomerase: MU9_771.
- L-Valine <=> 3-Methyl-2-oxobutanoic acid. L-Valine + 2-Oxoglutarate <=> 3-Methyl-2-oxobutanoic acid + L-Glutamate (R01214, EC 2.6.1.42). Catalysed by branched-chain amino acid aminotransferase: MU9_265.
- L-Isoleucine <=> (S)-3-Methyl-2-oxopentanoic acid. L-Isoleucine + 2-Oxoglutarate <=> (S)-3-Methyl-2-oxopentanoic acid + L-Glutamate (R02199, EC 2.6.1.42). Catalysed by branched-chain amino acid aminotransferase: MU9_265.
